# RNA biosynthesis > RNA polymerase II-dependent transcription > transcription elongation > ELONGATOR transcription elongation complex > component ELP1

Organism: Oryza sativa ssp. indica
Source: MapMan bin assignment (PLAZA 5.0)

Genes assigned to this bin (1):
- OsR498G0714583500.01

Identifier: 15.3.5.2.1
Parent bin: RNA biosynthesis > RNA polymerase II-dependent transcription > transcription elongation > ELONGATOR transcription elongation complex
